# Pinene, camphor and geraniol degradation - Prescottella equi
KEGG pathway req00907
Organism: Prescottella equi (Prokaryotes > Bacteria > Actinomycetota > Prescottella)
Genes are placed on KEGG's reference pathway by orthology. The organism may not use every step.
Class: Metabolism > Metabolism of terpenoids and polyketides

## Reactions
- 3-Hydroxy-3-(4-methylpent-3-en-1-yl)glutaryl-CoA => 7-Methyl-3-oxo-6-octenoyl-CoA. 3-Hydroxy-3-(4-methylpent-3-en-1-yl)glutaryl-CoA <=> 7-Methyl-3-oxo-6-octenoyl-CoA + Acetate (R08090, EC 4.1.3.4). Catalysed by hydroxymethylglutaryl-CoA lyase: REQ_15320.
- 7-Methyl-3-oxo-6-octenoyl-CoA => 5-Methylhex-4-enoyl-CoA. 7-Methyl-3-oxo-6-octenoyl-CoA + CoA <=> 5-Methylhex-4-enoyl-CoA + Acetyl-CoA (R08091, EC 2.3.1.16). Catalysed by acetyl-CoA acyltransferase: REQ_07060, REQ_07230, REQ_07320, REQ_14930, REQ_20530, REQ_42640, REQ_43680, REQ_43700.
- (2E)-5-Methylhexa-2,4-dienoyl-CoA => 3-Hydroxy-5-methylhex-4-enoyl-CoA. (2E)-5-Methylhexa-2,4-dienoyl-CoA + H2O <=> 3-Hydroxy-5-methylhex-4-enoyl-CoA (R08093, EC 4.2.1.17). Catalysed by enoyl-CoA hydratase: REQ_14300, REQ_17200, REQ_31830; 3-hydroxyacyl-CoA dehydrogenase / enoyl-CoA hydratase / 3-hydroxybutyryl-CoA epimerase: REQ_03780.
- 3-Hydroxy-5-methylhex-4-enoyl-CoA => 5-Methyl-3-oxo-4-hexenoyl-CoA. 3-Hydroxy-5-methylhex-4-enoyl-CoA + NAD+ <=> 5-Methyl-3-oxo-4-hexenoyl-CoA + NADH + H+ (R08094, EC 1.1.1.35). Catalysed by 3-hydroxyacyl-CoA dehydrogenase / enoyl-CoA hydratase / 3-hydroxybutyryl-CoA epimerase: REQ_03780.
- 5-Methyl-3-oxo-4-hexenoyl-CoA => 3-Methylcrotonyl-CoA. 5-Methyl-3-oxo-4-hexenoyl-CoA + CoA <=> 3-Methylcrotonyl-CoA + Acetyl-CoA (R08095, EC 2.3.1.16). Catalysed by acetyl-CoA acyltransferase: REQ_07060, REQ_07230, REQ_07320, REQ_14930, REQ_20530, REQ_42640, REQ_43680, REQ_43700.
- cis-2-Methyl-5-isopropylhexa-2,5-dienoyl-CoA => 3-Hydroxy-2,6-dimethyl-5-methylene-heptanoyl-CoA. cis-2-Methyl-5-isopropylhexa-2,5-dienoyl-CoA + H2O <=> 3-Hydroxy-2,6-dimethyl-5-methylene-heptanoyl-CoA (R06411, EC 4.2.1.17). Catalysed by enoyl-CoA hydratase: REQ_14300, REQ_17200, REQ_31830; 3-hydroxyacyl-CoA dehydrogenase / enoyl-CoA hydratase / 3-hydroxybutyryl-CoA epimerase: REQ_03780.
- trans-2-Methyl-5-isopropylhexa-2,5-dienoyl-CoA => 3-Hydroxy-2,6-dimethyl-5-methylene-heptanoyl-CoA. trans-2-Methyl-5-isopropylhexa-2,5-dienoyl-CoA + H2O <=> 3-Hydroxy-2,6-dimethyl-5-methylene-heptanoyl-CoA (R06412, EC 4.2.1.17). Catalysed by enoyl-CoA hydratase: REQ_14300, REQ_17200, REQ_31830; 3-hydroxyacyl-CoA dehydrogenase / enoyl-CoA hydratase / 3-hydroxybutyryl-CoA epimerase: REQ_03780.
- Links (R)-(+)-Citronellal and Citronellate. (R)-(+)-Citronellal + NAD+ + H2O <=> Citronellate + NADH + H+ (R08087, EC 1.2.1.-). Catalysed by citronellol/citronellal dehydrogenase: REQ_15420, REQ_15620.
- Links (S)-(-)-Citronellal and Citronellate. (S)-(-)-Citronellal + NAD+ + H2O <=> Citronellate + NADH + H+ (R08096, EC 1.2.1.-). Catalysed by citronellol/citronellal dehydrogenase: REQ_15420, REQ_15620.
- Links beta-Citronellol and (R)-(+)-Citronellal. beta-Citronellol + NAD+ <=> (R)-(+)-Citronellal + NADH + H+ (R10125, EC 1.1.1.-). Catalysed by citronellol/citronellal dehydrogenase: REQ_15420, REQ_15620.
- Links (-)-Citronellol and (S)-(-)-Citronellal. (-)-Citronellol + NAD+ <=> (S)-(-)-Citronellal + NADH + H+ (R10126, EC 1.1.1.-). Catalysed by citronellol/citronellal dehydrogenase: REQ_15420, REQ_15620.
